Organism: Amycolatopsis endophytica. Proteins placed by automatic annotation (unreviewed entries).

Sub-pathway: (S)-3-hydroxy-3-methylglutaryl-CoA from (R)-mevalonate
Step 1 of 1: hydroxymethylglutaryl-CoA reductase (EC 1.1.1.88). Genes: HNR02_006448 (A0A853BCH1)
  (R)-mevalonate + 2 NAD(+) + CoA = (3S)-3-hydroxy-3-methylglutaryl-CoA + 2 NADH + 2 H(+) [RHEA:14833]

Pathway: (R)-mevalonate degradation (metabolic intermediate metabolism) in Amycolatopsis endophytica.
